Cysteine and methionine metabolism in Tetrapisispora phaffii
Subsystem of ecModel_batch_curated (Yeast-Species-GEMs, ec_Tetrapisispora_phaffii_GEM), a genome-scale metabolic model of Tetrapisispora phaffii. It holds 96 reactions and 34 genes.

- hydrogen sulfide + O-acetyl-L-serine → acetate + H+ + L-cysteine in the cytoplasm. cysteine synthase (EC 2.5.1.47, 2.5.1.49), encoded by G8BUU7_TETPH.
- L-cysteine + O-acetyl-L-homoserine → acetate + H+ + L-cystathionine in the cytoplasm. cystathionine gamma-synthase (EC 2.5.1.48), encoded by G8BZR1_TETPH.
- H2O + L-cystathionine → 2-oxobutanoate + ammonium + L-cysteine in the cytoplasm. cystathionine g-lyase (EC 4.4.1.1), encoded by G8BZT5_TETPH.
- ATP + L-cysteine + L-glutamate → ADP + H+ + L-gamma-glutamyl-L-cysteine + phosphate in the cytoplasm. gamma-glutamylcysteine synthetase (EC 6.3.2.2), encoded by G8BXG6_TETPH.
- ATP + L-gamma-glutamyl-L-cysteine + L-glycine + 2.1368e-05 prot_G8BWL7 → ADP + glutathione + H+ + phosphate in the cytoplasm. glutathione synthetase (No1), encoded by G8BWL7_TETPH.
- L-cysteine + O-succinyl-L-homoserine → H+ + L-cystathionine + succinate in the cytoplasm. O-succinylhomoserine lyase (L-cysteine) (EC 4.4.1.1), encoded by G8BZR1_TETPH or G8BZT5_TETPH.
- H+ + L-cystathionine + succinate → L-cysteine + O-succinyl-L-homoserine in the cytoplasm. O-succinylhomoserine lyase (L-cysteine) (reversible) (EC 4.4.1.1), encoded by G8BZR1_TETPH or G8BZT5_TETPH.
- L-serine → ammonium + pyruvate in the cytoplasm. L-serine deaminase (EC 4.3.1.17, 4.3.1.19), encoded by G8BUB4_TETPH.
- L-threonine → 2-oxobutanoate + ammonium in the cytoplasm. L-threonine deaminase (EC 4.3.1.17, 4.3.1.19), encoded by G8BUB4_TETPH.
- 5-(methylsulfanyl)-2,3-dioxopentyl phosphate + 3 H2O + 2.354e-05 prot_G8BUM7 + 2.354e-05 prot_G8BWK2 → 4-methylthio-2-oxobutanoate + formate + 6 H+ + phosphate in the cytoplasm. 2,3-diketo-5-methylthio-1-phosphopentane degradation reaction (No1), encoded by G8BUM7_TETPH and G8BWK2_TETPH.
- (2S)-2-isopropyl-3-oxosuccinate + H+ → pmet_r_0029 in the cytoplasm. 2-oxo-4-methyl-3-carboxypentanoate decarboxylation (arm), encoded by G8BQ96_TETPH or G8BQZ4_TETPH.
- 2.2474e-07 prot_G8BQ96 + pmet_r_0029 → 4-methyl-2-oxopentanoate + CO2 in the cytoplasm. 2-oxo-4-methyl-3-carboxypentanoate decarboxylation (No1), encoded by G8BQ96_TETPH.
- 4-methyl-2-oxopentanoate + L-glutamate → pmet_r_0699_REV in the cytoplasm. leucine transaminase (reversible) (arm), encoded by G8BQ96_TETPH or G8BQZ4_TETPH.
- 2.584e-07 prot_G8BQ96 + pmet_r_0699_REV → 2-oxoglutarate + L-leucine in the cytoplasm. leucine transaminase (reversible) (No1), encoded by G8BQ96_TETPH.
- 2-oxoglutarate + L-phenylalanine → keto-phenylpyruvate + L-glutamate in the cytoplasm. phenylalanine transaminase (EC 2.6.1.39, 2.6.1.57), encoded by G8BT02_TETPH.
- keto-phenylpyruvate + L-glutamate → 2-oxoglutarate + L-phenylalanine in the cytoplasm. phenylalanine transaminase (reversible) (EC 2.6.1.39, 2.6.1.57), encoded by G8BT02_TETPH.
- 2-oxoglutarate + L-tryptophan → indole-3-pyruvate + L-glutamate in the cytoplasm. tryptophan transaminase (EC 2.6.1.39, 2.6.1.57), encoded by G8BT02_TETPH.
- 2-oxoadipic acid + L-glutamate → 2-oxoglutarate + L-2-aminoadipate in the cytoplasm. 2-aminoadipate transaminase (EC 2.6.1.39, 2.6.1.57, 2.6.1.7), encoded by G8BN12_TETPH or G8BT02_TETPH or G8C1T4_TETPH.
- 2-oxoglutarate + L-2-aminoadipate → 2-oxoadipic acid + L-glutamate in the cytoplasm. 2-aminoadipate transaminase (reversible) (EC 2.6.1.39, 2.6.1.57, 2.6.1.7), encoded by G8BN12_TETPH or G8BT02_TETPH or G8C1T4_TETPH.
- 3-(4-hydroxyphenyl)pyruvate + L-glutamate → 2-oxoglutarate + L-tyrosine in the cytoplasm. tyrosine transaminase (EC 2.6.1.39, 2.6.1.57), encoded by G8BT02_TETPH.
- 2-oxoglutarate + L-tyrosine → 3-(4-hydroxyphenyl)pyruvate + L-glutamate in the cytoplasm. tyrosine transaminase (reversible) (EC 2.6.1.39, 2.6.1.57), encoded by G8BT02_TETPH.
- L-glutamate + oxaloacetate → pmet_r_0216_REV in the cytoplasm. aspartate transaminase (reversible) (arm), encoded by G8BW38_TETPH or G8BW78_TETPH.
- 4.8393e-07 prot_G8BW38 + pmet_r_0216_REV → 2-oxoglutarate + L-aspartate in the cytoplasm. aspartate transaminase (reversible) (No1), encoded by G8BW38_TETPH.
- 2-oxoglutarate + L-aspartate → pmet_r_0216 in the cytoplasm. aspartate transaminase (arm), encoded by G8BW38_TETPH or G8BW78_TETPH.
- pmet_r_0216 + 8.6266e-07 prot_G8BW38 → L-glutamate + oxaloacetate in the cytoplasm. aspartate transaminase (No1), encoded by G8BW38_TETPH.
- (S)-3-methyl-2-oxopentanoate + L-glutamate → pmet_r_0663_REV in the cytoplasm. isoleucine transaminase (reversible) (arm), encoded by G8BQ96_TETPH or G8BQZ4_TETPH.
- 2.584e-07 prot_G8BQ96 + pmet_r_0663_REV → 2-oxoglutarate + L-isoleucine in the cytoplasm. isoleucine transaminase (reversible) (No1), encoded by G8BQ96_TETPH.
- 2-oxoglutarate + L-isoleucine → pmet_r_0663 in the cytoplasm. isoleucine transaminase (arm), encoded by G8BQ96_TETPH or G8BQZ4_TETPH.
- 2.584e-07 prot_G8BQ96 + pmet_r_0663 → (S)-3-methyl-2-oxopentanoate + L-glutamate in the cytoplasm. isoleucine transaminase (No1), encoded by G8BQ96_TETPH.
- 3-methyl-2-oxobutanoate + L-glutamate → pmet_r_1087_REV in the cytoplasm. valine transaminase (reversible) (arm), encoded by G8BQ96_TETPH or G8BQZ4_TETPH.
- 2.584e-07 prot_G8BQ96 + pmet_r_1087_REV → 2-oxoglutarate + L-valine in the cytoplasm. valine transaminase (reversible) (No1), encoded by G8BQ96_TETPH.
- 2-oxoglutarate + erythro-4-hydroxy-L-glutamic acid + 8.6266e-07 prot_G8BW38 → 4-hydroxy-2-oxoglutarate + L-glutamate in the cytoplasm. L-erythro-4-hydroxyglutamate:2-oxoglutarate aminotransferase (No1), encoded by G8BW38_TETPH.
- 2-oxoglutarate + L-leucine → pmet_r_0699 in the cytoplasm. leucine transaminase (arm), encoded by G8BQ96_TETPH or G8BQZ4_TETPH.
- 3.0933e-07 prot_G8BQ96 + pmet_r_0699 → 4-methyl-2-oxopentanoate + L-glutamate in the cytoplasm. leucine transaminase (No1), encoded by G8BQ96_TETPH.
- 3.0933e-07 prot_G8BQZ4 + pmet_r_0699 → 4-methyl-2-oxopentanoate + L-glutamate in the cytoplasm. leucine transaminase (No2), encoded by G8BQZ4_TETPH.
- 2-oxoglutarate + L-valine → pmet_r_1087 in the cytoplasm. valine transaminase (arm), encoded by G8BQ96_TETPH or G8BQZ4_TETPH.
- 2.2474e-07 prot_G8BQ96 + pmet_r_1087 → 3-methyl-2-oxobutanoate + L-glutamate in the cytoplasm. valine transaminase (No1), encoded by G8BQ96_TETPH.
- 2.2474e-07 prot_G8BQZ4 + pmet_r_1087 → 3-methyl-2-oxobutanoate + L-glutamate in the cytoplasm. valine transaminase (No2), encoded by G8BQZ4_TETPH.
- 2.584e-07 prot_G8BQZ4 + pmet_r_1087_REV → 2-oxoglutarate + L-valine in the cytoplasm. valine transaminase (reversible) (No2), encoded by G8BQZ4_TETPH.
- 2.584e-07 prot_G8BQZ4 + pmet_r_0663 → (S)-3-methyl-2-oxopentanoate + L-glutamate in the cytoplasm. isoleucine transaminase (No2), encoded by G8BQZ4_TETPH.
- 2.584e-07 prot_G8BQZ4 + pmet_r_0663_REV → 2-oxoglutarate + L-isoleucine in the cytoplasm. isoleucine transaminase (reversible) (No2), encoded by G8BQZ4_TETPH.
- H+ + NADH + oxaloacetate + 6.101e-08 prot_G8BMK3 → (S)-malate + NAD in the cytoplasm. malate dehydrogenase, cytoplasmic (reversible) (No1), encoded by G8BMK3_TETPH.
- (S)-malate + NAD + 1.5432e-05 prot_G8BMK3 → H+ + NADH + oxaloacetate in the cytoplasm. malate dehydrogenase, cytoplasmic (No1), encoded by G8BMK3_TETPH.
- pmet_r_0216 + 8.6266e-07 prot_G8BW78 → L-glutamate + oxaloacetate in the cytoplasm. aspartate transaminase (No2), encoded by G8BW78_TETPH.
- ATP + L-aspartate + 1.2237e-06 prot_G8BRA0 → 4-phospho-L-aspartate + ADP in the cytoplasm. aspartate kinase (No1), encoded by G8BRA0_TETPH.
- 4-phospho-L-aspartate + H+ + NADPH → L-aspartate 4-semialdehyde + NADP(+) + phosphate in the cytoplasm. aspartate-semialdehyde dehydrogenase (EC 1.2.1.11), encoded by G8BMV3_TETPH.
- H+ + L-aspartate 4-semialdehyde + NADH + 1.2302e-05 prot_G8BZP6 → L-homoserine + NAD in the cytoplasm. homoserine dehydrogenase (NADH) (No1), encoded by G8BZP6_TETPH.
- acetyl-CoA + L-homoserine → CoA + O-acetyl-L-homoserine in the cytoplasm. homoserine O-trans-acetylase (EC 2.3.1.31), encoded by G8BQ49_TETPH.
- methanethiol + O-acetyl-L-homoserine → acetate + H+ + L-methionine in the cytoplasm. O-acetylhomoserine (thiol)-lyase (EC 2.5.1.47, 2.5.1.49), encoded by G8BUU7_TETPH.
- ATP + H2O + L-methionine + 7.21501e-10 prot_G8BQ57 → diphosphate + phosphate + S-adenosyl-L-methionine in the cytoplasm. methionine adenosyltransferase (No1), encoded by G8BQ57_TETPH.
- H+ + S-adenosyl-L-methionine → CO2 + S-adenosylmethioninamine in the cytoplasm. adenosylmethionine decarboxylase (EC 4.1.1.50), encoded by G8BVL5_TETPH.
- putrescine + S-adenosylmethioninamine → 5'-S-methyl-5'-thioadenosine + H+ + spermidine in the cytoplasm. spermidine synthase (EC 2.5.1.16), encoded by G8BNF3_TETPH.
- 5'-S-methyl-5'-thioadenosine + phosphate + 1.4854e-05 prot_G8BU17 → adenine + S-methyl-5-thio-alpha-D-ribose 1-phosphate in the cytoplasm. 5'-methylthioadenosine phosphorylase (No1), encoded by G8BU17_TETPH.
- S-adenosylmethioninamine + spermidine → 5'-S-methyl-5'-thioadenosine + H+ + spermine in the cytoplasm. spermine synthase (EC 2.5.1.22), encoded by G8BMU7_TETPH.
- L-homocysteine + S-adenosyl-L-methionine → H+ + L-methionine + S-adenosyl-L-homocysteine in the cytoplasm. homocysteine S-methyltransferase (EC 2.1.1.10), encoded by G8BWD7_TETPH or G8BXA5_TETPH.
- H2O + S-adenosyl-L-homocysteine + 0.00035162 prot_G8BTW7 → adenosine + L-homocysteine in the cytoplasm. adenosylhomocysteinase (No1), encoded by G8BTW7_TETPH.
- 5-methyltetrahydropteroyltri-L-glutamic acid + L-homocysteine → L-methionine + tetrahydropteroyltri-L-glutamic acid in the cytoplasm. 5-methyltetrahydropteroyltriglutamate-homocysteine S-methyltransferase (EC 2.1.1.14), encoded by G8BTG4_TETPH.
- 5-methyltetrahydrofolate + L-homocysteine → H+ + L-methionine + THF in the cytoplasm. methionine synthase (EC 2.1.1.14), encoded by G8BTG4_TETPH.
- L-homocysteine + L-serine + 1.292e-05 prot_G8BZI8 → H2O + L-cystathionine in the cytoplasm. cystathionine beta-synthase (No1), encoded by G8BZI8_TETPH.
- hydrogen sulfide + O-acetyl-L-homoserine → acetate + H+ + L-homocysteine in the cytoplasm. O-acetylhomoserine (thiol)-lyase (EC 2.5.1.47, 2.5.1.49), encoded by G8BUU7_TETPH.
- H+ + L-aspartate 4-semialdehyde + NADPH + 1.2302e-05 prot_G8BZP6 → L-homoserine + NADP(+) in the cytoplasm. homoserine dehydrogenase (NADP) (No1), encoded by G8BZP6_TETPH.
- 4.8393e-07 prot_G8BW78 + pmet_r_0216_REV → 2-oxoglutarate + L-aspartate in the cytoplasm. aspartate transaminase (reversible) (No2), encoded by G8BW78_TETPH.
- 2.584e-07 prot_G8BQZ4 + pmet_r_0699_REV → 2-oxoglutarate + L-leucine in the cytoplasm. leucine transaminase (reversible) (No2), encoded by G8BQZ4_TETPH.
- 2.2474e-07 prot_G8BQZ4 + pmet_r_0029 → 4-methyl-2-oxopentanoate + CO2 in the cytoplasm. 2-oxo-4-methyl-3-carboxypentanoate decarboxylation (No2), encoded by G8BQZ4_TETPH.
- (2S)-2-isopropyl-3-oxosuccinate + H+ → pmet_r_0030 in the mitochondrion. 2-oxo-4-methyl-3-carboxypentanoate decarboxylation (arm), encoded by G8BQ96_TETPH or G8BQZ4_TETPH.
- 2.2474e-07 prot_G8BQ96 [cytoplasm] + pmet_r_0030 [mitochondrion] → 4-methyl-2-oxopentanoate [mitochondrion] + CO2 [mitochondrion]. 2-oxo-4-methyl-3-carboxypentanoate decarboxylation (No1), encoded by G8BQ96_TETPH.
- 4-methyl-2-oxopentanoate + L-glutamate → pmet_r_0700_REV in the mitochondrion. leucine transaminase (reversible) (arm), encoded by G8BQ96_TETPH or G8BQZ4_TETPH.
- 2.584e-07 prot_G8BQ96 [cytoplasm] + pmet_r_0700_REV [mitochondrion] → 2-oxoglutarate [mitochondrion] + L-leucine [mitochondrion]. leucine transaminase (reversible) (No1), encoded by G8BQ96_TETPH.
- 2-oxoglutarate + erythro-4-hydroxy-L-glutamic acid → 4-hydroxy-2-oxoglutarate + L-glutamate in the mitochondrion. L-erythro-4-hydroxyglutamate:2-oxoglutarate aminotransferase (EC 2.6.1.1), encoded by G8BW78_TETPH.
- L-glutamate + oxaloacetate → 2-oxoglutarate + L-aspartate in the mitochondrion. aspartate transaminase (EC 2.6.1.1), encoded by G8BW78_TETPH.
- 2-oxoglutarate + L-isoleucine → pmet_r_0664 in the mitochondrion. isoleucine transaminase (arm), encoded by G8BQ96_TETPH or G8BQZ4_TETPH.
- 2.584e-07 prot_G8BQ96 [cytoplasm] + pmet_r_0664 [mitochondrion] → (S)-3-methyl-2-oxopentanoate [mitochondrion] + L-glutamate [mitochondrion]. isoleucine transaminase (No1), encoded by G8BQ96_TETPH.
- (S)-3-methyl-2-oxopentanoate + L-glutamate → pmet_r_0664_REV in the mitochondrion. isoleucine transaminase (reversible) (arm), encoded by G8BQ96_TETPH or G8BQZ4_TETPH.
- 2.584e-07 prot_G8BQ96 [cytoplasm] + pmet_r_0664_REV [mitochondrion] → 2-oxoglutarate [mitochondrion] + L-isoleucine [mitochondrion]. isoleucine transaminase (reversible) (No1), encoded by G8BQ96_TETPH.
- 2-oxoglutarate + L-leucine → pmet_r_0700 in the mitochondrion. leucine transaminase (arm), encoded by G8BQ96_TETPH or G8BQZ4_TETPH.
- 3.0933e-07 prot_G8BQ96 [cytoplasm] + pmet_r_0700 [mitochondrion] → 4-methyl-2-oxopentanoate [mitochondrion] + L-glutamate [mitochondrion]. leucine transaminase (No1), encoded by G8BQ96_TETPH.
- 3-methyl-2-oxobutanoate + L-glutamate → pmet_r_1088_REV in the mitochondrion. valine transaminase, mitochondiral (reversible) (arm), encoded by G8BQ96_TETPH or G8BQZ4_TETPH.
- 2.584e-07 prot_G8BQ96 [cytoplasm] + pmet_r_1088_REV [mitochondrion] → 2-oxoglutarate [mitochondrion] + L-valine [mitochondrion]. valine transaminase, mitochondiral (reversible) (No1), encoded by G8BQ96_TETPH.
- 2-oxoglutarate + L-valine → pmet_r_1088 in the mitochondrion. valine transaminase, mitochondiral (arm), encoded by G8BQ96_TETPH or G8BQZ4_TETPH.
- 2.2474e-07 prot_G8BQ96 [cytoplasm] + pmet_r_1088 [mitochondrion] → 3-methyl-2-oxobutanoate [mitochondrion] + L-glutamate [mitochondrion]. valine transaminase, mitochondiral (No1), encoded by G8BQ96_TETPH.
- 2.2474e-07 prot_G8BQZ4 [cytoplasm] + pmet_r_1088 [mitochondrion] → 3-methyl-2-oxobutanoate [mitochondrion] + L-glutamate [mitochondrion]. valine transaminase, mitochondiral (No2), encoded by G8BQZ4_TETPH.
- 2.584e-07 prot_G8BQZ4 [cytoplasm] + pmet_r_1088_REV [mitochondrion] → 2-oxoglutarate [mitochondrion] + L-valine [mitochondrion]. valine transaminase, mitochondiral (reversible) (No2), encoded by G8BQZ4_TETPH.
- 3.0933e-07 prot_G8BQZ4 [cytoplasm] + pmet_r_0700 [mitochondrion] → 4-methyl-2-oxopentanoate [mitochondrion] + L-glutamate [mitochondrion]. leucine transaminase (No2), encoded by G8BQZ4_TETPH.
- 2.584e-07 prot_G8BQZ4 [cytoplasm] + pmet_r_0664_REV [mitochondrion] → 2-oxoglutarate [mitochondrion] + L-isoleucine [mitochondrion]. isoleucine transaminase (reversible) (No2), encoded by G8BQZ4_TETPH.
- 2.584e-07 prot_G8BQZ4 [cytoplasm] + pmet_r_0664 [mitochondrion] → (S)-3-methyl-2-oxopentanoate [mitochondrion] + L-glutamate [mitochondrion]. isoleucine transaminase (No2), encoded by G8BQZ4_TETPH.
- 2.584e-07 prot_G8BQZ4 [cytoplasm] + pmet_r_0700_REV [mitochondrion] → 2-oxoglutarate [mitochondrion] + L-leucine [mitochondrion]. leucine transaminase (reversible) (No2), encoded by G8BQZ4_TETPH.
- 2.2474e-07 prot_G8BQZ4 [cytoplasm] + pmet_r_0030 [mitochondrion] → 4-methyl-2-oxopentanoate [mitochondrion] + CO2 [mitochondrion]. 2-oxo-4-methyl-3-carboxypentanoate decarboxylation (No2), encoded by G8BQZ4_TETPH.
- nicotinamide ribose + phosphate + 4.9603e-06 prot_G8BU17 + 4.9603e-06 prot_G8BTS6 + 4.9603e-06 prot_G8BUI3 → alpha-D-ribose 1-phosphate(2-) + H+ + nicotinamide in the cytoplasm. purine-nucleoside phosphorylase (No1), encoded by G8BTS6_TETPH and G8BU17_TETPH and G8BUI3_TETPH.
- 2-oxoglutarate [peroxisome] + L-aspartate [peroxisome] + 8.6266e-07 prot_G8BW38 [cytoplasm] → L-glutamate [peroxisome] + oxaloacetate [peroxisome]. aspartate transaminase (No1), encoded by G8BW38_TETPH.
- 3-(4-hydroxyphenyl)pyruvate [peroxisome] + L-glutamate [peroxisome] + 1.9841e-05 prot_G8BW38 [cytoplasm] → 2-oxoglutarate [peroxisome] + L-tyrosine [peroxisome]. tyrosine transaminase (No1), encoded by G8BW38_TETPH.
- 2-oxoglutarate [peroxisome] + erythro-4-hydroxy-L-glutamic acid [peroxisome] + 8.6266e-07 prot_G8BW38 [cytoplasm] → 4-hydroxy-2-oxoglutarate [peroxisome] + L-glutamate [peroxisome]. L-erythro-4-hydroxyglutamate:2-oxoglutarate aminotransferase (No1), encoded by G8BW38_TETPH.
- L-glutamate [peroxisome] + oxaloacetate [peroxisome] + 4.8393e-07 prot_G8BW38 [cytoplasm] → 2-oxoglutarate [peroxisome] + L-aspartate [peroxisome]. aspartate transaminase (reversible) (No1), encoded by G8BW38_TETPH.
- H+ [peroxisome] + NADH [peroxisome] + oxaloacetate [peroxisome] + 6.101e-08 prot_G8BVW8 [cytoplasm] → (S)-malate [peroxisome] + NAD [peroxisome]. malate dehydrogenase, peroxisomal (reversible) (No1), encoded by G8BVW8_TETPH.
- (S)-malate [peroxisome] + NAD [peroxisome] + 1.5432e-05 prot_G8BVW8 [cytoplasm] → H+ [peroxisome] + NADH [peroxisome] + oxaloacetate [peroxisome]. malate dehydrogenase, peroxisomal (No1), encoded by G8BVW8_TETPH.
- (S)-malate [mitochondrion] + NAD [mitochondrion] + 1.5432e-05 prot_G8C073 [cytoplasm] → H+ [mitochondrion] + NADH [mitochondrion] + oxaloacetate [mitochondrion]. malate dehydrogenase (No1), encoded by G8C073_TETPH.
- H+ [mitochondrion] + NADH [mitochondrion] + oxaloacetate [mitochondrion] + 6.101e-08 prot_G8C073 [cytoplasm] → (S)-malate [mitochondrion] + NAD [mitochondrion]. malate dehydrogenase (reversible) (No1), encoded by G8C073_TETPH.